S-adenosyl-L-methionine biosynthesis in Acrocephalus arundinaceus

Class: Amino-acid biosynthesis. Proteins placed by automatic annotation (unreviewed entries).

Sub-pathway: S-adenosyl-L-methionine from L-methionine
Step 1 of 1: methionine adenosyltransferase (EC 2.5.1.6). Genes: Mat2a (ACRARU_R00979, A0A7K7Q112)
  L-methionine + ATP + H2O = S-adenosyl-L-methionine + phosphate + diphosphate [RHEA:21080]

Not placed at a step:
Other members. Genes: Mat2b (ACRARU_R02456, A0A7K7PQJ0)
